7,8-dihydroneopterin triphosphate biosynthesis in Maribacter vaceletii

Class: Cofactor biosynthesis. Proteins placed by automatic annotation (unreviewed entries).

Sub-pathway: 7,8-dihydroneopterin triphosphate from GTP
Step 1 of 1: GTP cyclohydrolase I (EC 3.5.4.16). Genes: folE (CLV91_2550, A0A495E678), folE (CLV91_1590, A0A495E7G0)
  GTP + H2O = 7,8-dihydroneopterin 3'-triphosphate + formate + H(+) [RHEA:17473]
